A KEGG organism pathway
Organism: Streptomyces paludis (Prokaryotes > Bacteria > Actinomycetota > Streptomyces)
The steps and any description are KEGG's general ones. This genome's genes are matched to them by orthology.
Only part of this genome's gene assignments is listed here.

[Interactions and regulation (reference wiring, genes placed by orthology)]
- beta-Lactam antibiotics inhibits DVK44_22940 [mrcA], mrdA and DVK44_06400 [ftsI].
- beta-Lactam antibiotics indirectly activates DVK44_23115 [oppA] group (DVK44_23115 [oppA], DVK44_23140 [oppA], DVK44_23120 [oppB], DVK44_23145 [oppB], DVK44_23125 [oppC], DVK44_23150 [oppC], DVK44_23130 [oppD], DVK44_23155 [oppD], DVK44_23135 [oppF], DVK44_23160 [oppF]).
- DVK44_23115 [oppA] group indirectly activates DVK44_09935 [nagZ]/DVK44_23795 [nagZ].

[Genes]
- DVK44_09935: glycoside hydrolase family 3 protein [K01207; EC 3.2.1.52]
- DVK44_23795: glycoside hydrolase family 3 protein [K01207; EC 3.2.1.52]
- DVK44_06400: penicillin-binding protein 2 [K03587; EC 3.4.16.4]
- DVK44_22940: penicillin-binding protein [K05366; EC 2.4.99.28, 3.4.16.4]
- mrdA (DVK44_09130): penicillin-binding protein 2 [K05515; EC 3.4.16.4]
- DVK44_23135: dipeptide ABC transporter ATP-binding protein [K10823]
- DVK44_23160: dipeptide ABC transporter ATP-binding protein [K10823]
- DVK44_23115: ABC transporter substrate-binding protein [K15580]
- DVK44_23140: ABC transporter substrate-binding protein [K15580]
- DVK44_23120: ABC transporter permease [K15581]
- DVK44_23145: ABC transporter permease [K15581]
- DVK44_23125: ABC transporter permease [K15582]
- DVK44_23150: ABC transporter permease [K15582]
- DVK44_23130: ABC transporter ATP-binding protein [K15583]
- DVK44_23155: ABC transporter ATP-binding protein [K15583]

The pathway described above: beta-Lactam resistance - Streptomyces paludis
KEGG pathway spad01501
Class: Human Diseases > Drug resistance: antimicrobial

The beta-lactam antibiotics are the most widely used group of antibiotics, which exert their effect by interfering with the structural crosslinking of peptidoglycans in bacterial cell walls. Over the past decades, a rapid increase in the number of beta-lactam-resistant clinical isolates is observed. Bacterial resistance to beta-lactam antibiotics can be achieved by any of the following strategies: producing inactivating enzymes called beta-lactamases, altering the beta-lactam targets of penicillin-binding proteins (PBPs), reducing transport of beta-lactams into the periplasmic space via changes in porins, and using the mechanisms for exclusion of beta-lactams by way of efflux pumps. Resistance may result from intrinsic properties of organisms, through gene mutations, and through plasmid- and transposon-specified genes.
